Carbohydrate metabolism > nucleotide sugar biosynthesis > UDP-D-galacturonic acid biosynthesis > salvage biosynthesis > galacturonokinase
Micromonas commoda, MapMan bin assignment (PLAZA 5.0)

Identifier: 3.13.4.2.1
Parent bin: Carbohydrate metabolism > nucleotide sugar biosynthesis > UDP-D-galacturonic acid biosynthesis > salvage biosynthesis

Genes assigned to this bin (1):
- MCO11G047
